2666100.4 (emmamglass/Bacterial_Pathogens_GENRE_Database): Starch and sucrose metabolism
Organism: Neisseria brasiliensis
16 reactions and 18 genes.
The model file names no subsystems; reactions are grouped by the subsystem or pathway that their identifiers have in BiGG, VMH, KEGG or MetaCyc, so a group may be only a fragment of its pathway.
Gene identifiers with a prefix, such as now:GBF35_11770, appear to be sequence matches in KEGG and can belong to other species.

1. D-Glucoside glucohydrolase (rxn06403_c), EC 3.2.1.21
   D-Glucoside + H2O <-> ROH + D-Glucose  (cytosol)
   Genes: now:GBF35_11770 or lxy:O159_27230

2. Cellobiose Glucohydrolase (rxn33580_c), EC 3.2.1.21
   CELB + H2O <-> 2 beta-D-Glucose  (cytosol)
   Genes: now:GBF35_11770 or lxy:O159_27230

3. 1,4-alpha-D-glucan glucohydrolase (rxn37973_c), EC 3.2.1.21, 3.2.1.3
   H2O -> beta-D-Glucose  (cytosol)
   Genes: now:GBF35_11770 or lxy:O159_27230

4. UDP glucuronic epimerase (rxn38824_c), EC 5.1.3.6
   UDPglucuronate <-> UDPgalacturonate  (cytosol)
   Genes: deo:CAY53_10930

5. UDP-glucose:glycogen 4-alpha-D-glucosyltransferase (rxn05800_c), EC 2.4.1.11, 2.4.1.12, 2.4.1.168
   UDP -> UDP-glucose  (cytosol)
   Genes: ccai:NAS2_0396 or mmas:MYMAC_004506 or lpil:LIP_2023 or fbt:D770_17665

6. 1,4-alpha-D-Glucan:orthophosphate alpha-D-glucosyltransferase (rxn31426_c), EC 2.4.1.1
   Glucose-1-phosphate + Amylose <-> Phosphate + Starch  (cytosol)
   Genes: nbl:GJV52_09855 or nbl:GJV52_09850

7. D-xylose xylohydrolase (rxn15194_c), EC 3.2.1.37
   H2O -> beta-D-Xylose  (cytosol)
   Genes: tpi:TREPR_1328 or rix:RO1_03440

8. Maltose-6'-phosphate 6-phosphoglucohydrolase (rxn15075_c), EC 3.2.1.122
   maltose-6-phosphate + H2O <-> ALPHA-D-GLUCOSE + 6-O-phosphonato-alpha-D-glucopyranose  (cytosol)
   Genes: elp:P12B_c3817

9. Alpha,Alpha-Trehalose-6-Phosphate Phosphoglucohydrolase (rxn15073_c), EC 3.2.1.122
   Trehalose 6-phosphate + H2O <-> ALPHA-D-GLUCOSE + 6-O-phosphonato-alpha-D-glucopyranose  (cytosol)
   Genes: elp:P12B_c3817

10. maltose glucohydrolase (rxn32595_c), EC 3.2.1.20
   H2O + Maltose <-> 2 ALPHA-D-GLUCOSE  (cytosol)
   Genes: dco:SAMEA4475696_1400

11. R06088 (rxn28256_c), EC 3.2.1.20, 3.2.1.26, 3.2.1.48
   H2O + Sucrose <-> FRUCTOSE + ALPHA-D-GLUCOSE  (cytosol)
   Genes: dco:SAMEA4475696_1400

12. Hexokinase (rxn38344_c), EC 2.7.1.1, 2.7.1.4
   ATP + FRUCTOSE <-> ADP + H+ + 6-O-phosphonato-beta-D-fructofuranose  (cytosol)
   Genes: nbl:GJV52_02360

13. Sucrose:1,4-alpha-D-glucan 4-alpha-D-glucosyltransferase (rxn06050_c), EC 2.4.1.125, 2.4.1.4, 2.4.1.5
   D-Fructose -> Sucrose  (cytosol)
   Genes: nbl:GJV52_11745

14. Adenosine Diphosphate Glucose Pyrophosphorylase (rxn19776_c), EC 2.7.7.27
   ATP + Glucose-1-phosphate -> PPi + ADPglucose  (cytosol)
   Genes: nbl:GJV52_06105

15. beta-D-Glucose 1-phosphate 1,6-phosphomutase (rxn01967_c), EC 5.4.2.6
   beta-D-Glucose 1-phosphate <-> beta-D-Glucose 6-phosphate  (cytosol)
   Genes: nbl:GJV52_07880

16. Cyclomaltodextrin dextrin-hydrolase (decyclizing) (rxn06316_c), EC 3.2.1.54
   Cyclomaltodextrin + H2O <-> Maltodextrin  (cytosol)
   Genes: aarg:Aargi30884_12090